Organism: Caballeronia cordobensis. Proteins placed by automatic annotation (unreviewed entries).

Sub-pathway: 2,5-dioxopentanoate from D-glucarate
Step 1 of 2: glucarate dehydratase (EC 4.2.1.40). Genes: AWB70_07333 (A0A158JQM6)
  D-glucarate = 5-dehydro-4-deoxy-D-glucarate + H2O [RHEA:14573]
Step 2 of 2: 5-dehydro-4-deoxyglucarate dehydratase (EC 4.2.1.41). Genes: AWB70_02636 (A0A158GZ61)
  5-dehydro-4-deoxy-D-glucarate + H(+) = 2,5-dioxopentanoate + CO2 + H2O [RHEA:24608]

Pathway: D-glucarate degradation (carbohydrate acid metabolism) in Caballeronia cordobensis.
